Organism: Marchantia polymorpha
Source: MpolymorphaCyc enzyme list, placed on PMN pathways by enzyme name (computationally predicted pathway/genome database)

Reaction steps:
1. an oxidized thioredoxin + NADPH + H+ => a reduced thioredoxin + NADP+ (EC 1.8.1.9)
   enzyme: thioredoxin reductase, encoded by Mapoly0078s0046, Mapoly0078s0047, Mapoly0004s0084, Mapoly0129s0051, Mapoly0009s0130, Mapoly0182s0020, Mapoly0048s0012, Mapoly0059s0028, Mapoly0006s0309, Mapoly0037s0022, Mapoly0621s0002
   follows step 2
2. a reduced thioredoxin + an oxidized electron carrier => an oxidized thioredoxin + a reduced two electron carrier
   no enzyme is linked to this step in the database

Genes (11): Mapoly0078s0046, Mapoly0078s0047, Mapoly0004s0084, Mapoly0129s0051, Mapoly0009s0130, Mapoly0182s0020, Mapoly0048s0012, Mapoly0059s0028, Mapoly0006s0309, Mapoly0037s0022, Mapoly0621s0002

Pathway name: thioredoxin pathway

Identifier: THIOREDOX-PWY
Pathway class: Reductant Biosynthesis
Evidence in the reference record: experimental

Summary (from the reference record of this pathway):
General background: Thioredoxins are ubiquitous small proteins, i.e. thiol:disulfide oxidoreductases, which contain a reactive disulfide bridge. Therefore reduced thioredoxins have the ability to regulate a vast number of physiological functions by reducing disulfide bridges on target proteins. The so oxidized thiredoxins are then reduced back by thioredoxin reductases; the cyclic process referred to as thioredoxin system [PMID 15012197]. Thioredoxins are found in different cellular components such as cytosol (TRXh), mitochondria and chloroplasts (TRXm, f, x and y). Those thioredoxins are reduced by different electron donor systems; the chloroplastic thioredoxins using ferredoxin and the cytosolic/mitochondrial thioredoxins NADPH as electron source [PMID 15642341]. About the pathway: Two genes (NTRA, NTRB) encoding cytosolic and mitochondrial isoforms of thioredoxin disulfide reductase have been identified and partially characterized in Arabidopsis thaliana [PMID 8308900]. Using knock-out mutants of Arabidopsis the two genes have been shown to both express two splice variants each, encoding for cytosolic and mitochondrial isoforms. The results indicate that NTRA codes mainly for the cytosolic isoform and NTRB represents the major mitochondrial form [PMID 8308900] [PMID 15642341]. Recently a third isoform NTRC has been identified in rice which counterpart in Arabidopsis thaliana appears to be involved in plant protection against oxidative stress [PMID 15292215].
